Organism: Halanaerobium kushneri. Proteins placed by automatic annotation (unreviewed entries).

Sub-pathway: CTP from cytidine
Step 1 of 3: uridine/cytidine kinase (EC 2.7.1.48). Genes: SAMN05421834_10786 (A0A1N6V241)
  cytidine + ATP = CMP + ADP + H(+) [RHEA:24674]
  uridine + ATP = UMP + ADP + H(+) [RHEA:16825]

Pathway: CTP biosynthesis via salvage pathway (pyrimidine metabolism) in Halanaerobium kushneri.
